Organism: Lactuca sativa
Source: MapMan bin assignment (PLAZA 5.0)

Genes assigned to this bin (3):
- Lsat_1_v5_gn_1_41900
- Lsat_1_v5_gn_5_32281
- Lsat_1_v5_gn_8_57620

MapMan bin: Protein translocation > nucleus > nucleocytoplasmic transport > GTPase (Ran)
Identifier: 23.5.1.3
Parent bin: Protein translocation > nucleus > nucleocytoplasmic transport
